Organism: Nesterenkonia alkaliphila. Proteins placed by automatic annotation (unreviewed entries).

Other members. Genes: pafA (GNZ21_14680, A0A7K1UNI7)

Pathway: protein pupylation (protein modification) in Nesterenkonia alkaliphila.
